One subsystem of KBase model GCF_000022385.1, a genome-scale metabolic model of Saccharolobus islandicus L.S.2.15: 9 reactions and 4 genes.
The model file names no subsystems; reactions are grouped by the subsystem or pathway that their identifiers have in BiGG, VMH, KEGG or MetaCyc, so a group may be only a fragment of its pathway.

1. rxn03012, EC 3.5.99.-
   L-2-Amino-6-oxopimelate => H2O + H+ + tetrahydrodipicolinate  (cytosol)

2. Homoisocitrate hydro-lyase, EC 4.2.1.114, 4.2.1.36
   Homoisocitrate <=> H2O + cis-Homoaconitate  (cytosol)
   Genes: LS215_RS01415 or LS215_RS01420

3. 2-Hydroxybutane-1,2,4-tricarboxylate hydro-lyase, EC 4.2.1.114
   Homocitrate <=> H2O + cis-Homoaconitate  (cytosol)
   Genes: LS215_RS01415 or LS215_RS01420

4. N-Succinyl-LL-2,6-diaminoheptanedioate amidohydrolase, EC 3.5.1.18
   H2O + N-Succinyl-L-2,6-diaminopimelate <=> Succinate + LL-2,6-Diaminopimelate  (cytosol)
   Genes: LS215_RS05335

5. L-2-Aminoadipate:2-oxoglutarate aminotransferase, EC 2.6.1.39
   L-Glutamate + 2-Oxoadipate => 2-Oxoglutarate + L-2-Aminoadipate  (cytosol)

6. acetyl-CoA:2-oxoglutarate C-acetyltransferase (thioester-hydrolysing, carboxymethyl forming), EC 2.3.3.14, 4.1.3.21
   H2O + Acetyl-CoA + 2-Oxoglutarate => CoA + H+ + Homocitrate  (cytosol)
   Genes: lysS

7. 2,3,4,5-Tetrahydrodipicolinate:NADP+ oxidoreductase, EC 1.3.1.26
   NADPH + H+ + Dihydrodipicolinate => NADP + tetrahydrodipicolinate  (cytosol)

8. UDP-N-acetylmuramoyl-L-alanyl-D-glutamate:(L)-meso-2,6-diaminoheptanedioate gamma-ligase (ADP-forming), EC 6.3.2.13
   ATP + meso-2,6-Diaminopimelate + UDP-N-acetylmuramoyl-L-alanyl-D-glutamate => ADP + Phosphate + H+ + UDP-N-acetylmuramoyl-L-alanyl-D-gamma-glutamyl-meso-2-6-diaminopimelate  (cytosol)

9. UDP-N-acetylmuramoyl-L-alanyl-D-glutamyl-meso-2,6-diaminoheptanedioate:D-alanyl-D-alanine ligase(ADP-forming), EC 6.3.2.10, 6.3.2.15
   ATP + Ala-Ala + UDP-N-acetylmuramoyl-L-alanyl-D-gamma-glutamyl-meso-2-6-diaminopimelate => ADP + Phosphate + H+ + UDP-N-acetylmuramoyl-L-alanyl-D-glutamyl-6-carboxy-L-lysyl-D-alanyl- D-alanine  (cytosol)

Genes: LS215_RS01415, LS215_RS01420, lysS, LS215_RS05335

Subsystem: Lysine biosynthesis